# Cell cycle organisation > mitosis and meiosis > meiotic recombination > meiotic double strand break initiation

Organism: Triticum turgidum
Source: MapMan bin assignment (PLAZA 5.0)

Cell cycle organisation > mitosis and meiosis > meiotic recombination > meiotic double strand break initiation > meiotic topoisomerase-VI complex (9):
TRITD6Bv1G050130, TRITD7Av1G152830, TRITD7Bv1G170120, TRITD5Bv1G200390, TRITD7Av1G221100, TRITD5Av1G204510, TRITD7Av1G279400, TRITD7Bv1G113540, TRITD6Av1G037130

Cell cycle organisation > mitosis and meiosis > meiotic recombination > meiotic double strand break initiation > accessory protein (PRD1/MEI1) (2):
TRITD2Av1G161440, TRITD2Bv1G136030

Cell cycle organisation > mitosis and meiosis > meiotic recombination > meiotic double strand break initiation > accessory protein (PRD2/MEI4) (2):
TRITD7Av1G116780, TRITD7Bv1G086770

Cell cycle organisation > mitosis and meiosis > meiotic recombination > meiotic double strand break initiation > accessory protein (PRD3/PAIR1) (5):
TRITD2Av1G006970, TRITD2Bv1G008820, TRITD2Bv1G158220, TRITD4Bv1G199710, TRITD5Av1G250080

Cell cycle organisation > mitosis and meiosis > meiotic recombination > meiotic double strand break initiation > accessory protein (DFO) (2):
TRITD5Bv1G094670, TRITD5Av1G113910

Identifier: 13.3.5.2
Parent bin: Cell cycle organisation > mitosis and meiosis > meiotic recombination
Child terms with annotated genes: Cell cycle organisation > mitosis and meiosis > meiotic recombination > meiotic double strand break initiation > meiotic topoisomerase-VI complex (9); Cell cycle organisation > mitosis and meiosis > meiotic recombination > meiotic double strand break initiation > accessory protein (PRD1/MEI1) (2); Cell cycle organisation > mitosis and meiosis > meiotic recombination > meiotic double strand break initiation > accessory protein (PRD2/MEI4) (2); Cell cycle organisation > mitosis and meiosis > meiotic recombination > meiotic double strand break initiation > accessory protein (PRD3/PAIR1) (5); Cell cycle organisation > mitosis and meiosis > meiotic recombination > meiotic double strand break initiation > accessory protein (DFO) (2)
